D-ribose degradation in Cognatishimia maritima

Class: Carbohydrate metabolism. Proteins placed by automatic annotation (unreviewed entries).

Sub-pathway: D-ribose 5-phosphate from beta-D-ribopyranose
Step 2 of 2: ribokinase (EC 2.7.1.15). Genes: rbsK (SAMN04488044_1776, A0A1M5PC84)
  D-ribose + ATP = D-ribose 5-phosphate + ADP + H(+) [RHEA:13697]
